A KEGG organism pathway
Organism: Bacillus kandeliae (Prokaryotes > Bacteria > Bacilli > Bacillus)
The steps and any description are KEGG's general ones. This genome's genes are matched to them by orthology.
Only part of this genome's gene assignments is listed here.

## Reaction sequence 1 (genes listed for only part of it)
1) L-Valine <=> 3-Methyl-2-oxobutanoic acid. Reaction R01214.
2) 3-Methyl-2-oxobutanoic acid => 2-Dehydropantoate. 5,10-Methylenetetrahydrofolate + 3-Methyl-2-oxobutanoic acid + H2O <=> Tetrahydrofolate + 2-Dehydropantoate (R01226, EC 2.1.2.11). Catalysed by 3-methyl-2-oxobutanoate hydroxymethyltransferase: panB (WDJ61_10980).
3) 2-Dehydropantoate <=> (R)-Pantoate. Reaction R02472.
4) New starting compound: L-Aspartate => beta-Alanine. L-Aspartate <=> beta-Alanine + CO2 (R00489, EC 4.1.1.11). Catalysed by aspartate 1-decarboxylase: panD (WDJ61_10970).
5) (R)-Pantoate + beta-Alanine => Pantothenate. ATP + (R)-Pantoate + beta-Alanine <=> AMP + Diphosphate + Pantothenate (R02473, EC 6.3.2.1). Catalysed by pantoate--beta-alanine ligase: panC (WDJ61_10975).

## Further reactions
  Pantetheine 4'-phosphate <=> Dephospho-CoA. ATP + Pantetheine 4'-phosphate <=> Diphosphate + Dephospho-CoA (R03035, EC 2.7.7.3). Catalysed by pantetheine-phosphate adenylyltransferase: coaD (WDJ61_06295).
  Dephospho-CoA => CoA. ATP + Dephospho-CoA <=> ADP + CoA (R00130, EC 2.7.1.24). Catalysed by dephospho-CoA kinase: coaE (WDJ61_13545).
  CoA + Apo-[acyl-carrier protein] => Acyl-carrier protein + Adenosine 3',5'-bisphosphate. CoA + Apo-[acyl-carrier protein] <=> Adenosine 3',5'-bisphosphate + Acyl-carrier protein (R01625, EC 2.7.8.7). Catalysed by holo-[acyl-carrier protein] synthase: acpS (WDJ61_02260).
  Pyruvate => (S)-2-Acetolactate. (S)-2-Acetolactate + CO2 <=> 2 Pyruvate (R00226, EC 2.2.1.6). Catalysed by acetolactate synthase I/III small subunit: ilvN (WDJ61_04620).
  (S)-2-Acetolactate => (R)-2,3-Dihydroxy-3-methylbutanoate. (R)-2,3-Dihydroxy-3-methylbutanoate + NADP+ <=> (S)-2-Acetolactate + NADPH + H+ (R04439, EC 1.1.1.86). Catalysed by ketol-acid reductoisomerase: ilvC (WDJ61_04625).
  (R)-2,3-Dihydroxy-3-methylbutanoate => 3-Methyl-2-oxobutanoic acid. (R)-2,3-Dihydroxy-3-methylbutanoate <=> 3-Methyl-2-oxobutanoic acid + H2O (R04441, EC 4.2.1.9). Catalysed by dihydroxy-acid dehydratase: ilvD (WDJ61_04610).
  5,6-Dihydrouracil <=> Uracil. 5,6-Dihydrouracil + NAD+ <=> Uracil + NADH + H+ (R00977, EC 1.3.1.1). Catalysed by dihydropyrimidine dehydrogenase (NAD+) subunit PreA: preA (WDJ61_02815).
  5,6-Dihydrouracil => 3-Ureidopropionate. 5,6-Dihydrouracil + H2O <=> 3-Ureidopropionate (R02269, EC 3.5.2.2). Catalysed by dihydropyrimidinase: hydA (WDJ61_02820).

The pathway described above: Pantothenate and CoA biosynthesis - Bacillus kandeliae
KEGG pathway bkn00770
Class: Metabolism > Metabolism of cofactors and vitamins

## Modules complete in this genome
  Valine/isoleucine biosynthesis, pyruvate => valine / 2-oxobutanoate => isoleucine (M00019)
  Pantothenate biosynthesis, valine/L-aspartate => pantothenate (M00119)
  Coenzyme A biosynthesis, pantothenate => CoA (M00120)
